A KEGG organism pathway
Organism: Mycobacterium vicinigordonae (Prokaryotes > Bacteria > Actinomycetota > Mycobacterium)
Genes are placed on KEGG's reference pathway by orthology. The organism may not use every step.

Genes:
  H0P51_09915: ribonuclease III [K03685; EC 3.1.26.3]
  orn (H0P51_19405): oligoribonuclease [K13288; EC 3.1.-.-]

This pathway is Ribosome biogenesis in eukaryotes - Mycobacterium vicinigordonae.
KEGG pathway mgor03008
Class: Genetic Information Processing > Translation

Ribosomes are the cellular factories responsible for making proteins. In eukaryotes, ribosome biogenesis involves the production and correct assembly of four rRNAs and about 80 ribosomal proteins. It requires hundreds of factors not present in the mature particle. In the absence of these proteins, ribosome biogenesis is stalled and cell growth is terminated even under optimal growth conditions. The primary pre-rRNA transcript is assembled into the 90S pre-ribosome, which contains both 40S and 60S assembly factors. Within this complex, the pre-rRNA is cleaved. pre-60S ribosomes are subjected to several sequential processing steps in the nucleoplasm involving numerous assembly intermediates before it is exported to the cytoplasm and matured into the 60S ribosomal subunit. The pre-40S ribosome is matured to the small ribosomal subunit in the cytoplasm by cleavage.
